Organism: Allostreptomyces psammosilenae. Proteins placed by automatic annotation (unreviewed entries).

Member: glycerol-3-phosphate dehydrogenase [NAD(P)(+)] (EC 1.1.1.94); glycerol-3-phosphate dehydrogenase (NAD(+)) (EC 1.1.1.8). Genes: gpsA (FHU37_003524, A0A853A7D9)
  sn-glycerol 3-phosphate + NAD(+) = dihydroxyacetone phosphate + NADH + H(+) [RHEA:11092]
  sn-glycerol 3-phosphate + NADP(+) = dihydroxyacetone phosphate + NADPH + H(+) [RHEA:11096]

Pathway: glycerophospholipid metabolism (membrane lipid metabolism) in Allostreptomyces psammosilenae.
